Organism: Sphingobium amiense. Proteins placed by automatic annotation (unreviewed entries).

Sub-pathway: (R)-lactate from methylglyoxal
Step 2 of 2: hydroxyacylglutathione hydrolase (EC 3.1.2.6). Genes: gloB (SAMIE_1027370, A0A494W7C8)
  an S-(2-hydroxyacyl)glutathione + H2O = a 2-hydroxy carboxylate + glutathione + H(+) [RHEA:21864]

Pathway: methylglyoxal degradation (secondary metabolite metabolism) in Sphingobium amiense.
